A KEGG organism pathway
Organism: Kitasatospora cathayae (Prokaryotes > Bacteria > Actinomycetota > Kitasatospora)
Genes are placed on KEGG's reference pathway by orthology. The organism may not use every step.
Only part of this genome's gene assignments is listed here.

## Reaction sequence 1 (genes listed for only part of it)
(1) 5-Phospho-alpha-D-ribose 1-diphosphate + L-Glutamine => 5-Phosphoribosylamine. 5-Phosphoribosylamine + Diphosphate + L-Glutamate <=> L-Glutamine + 5-Phospho-alpha-D-ribose 1-diphosphate + H2O (R01072, EC 2.4.2.14). Catalysed by amidophosphoribosyltransferase: purF (O1G21_18660).
(2) 5-Phosphoribosylamine => 5'-Phosphoribosylglycinamide. ATP + 5-Phosphoribosylamine + Glycine <=> ADP + Orthophosphate + 5'-Phosphoribosylglycinamide (R04144, EC 6.3.4.13). Catalysed by phosphoribosylamine---glycine ligase: purD (O1G21_20065).
(3) 5'-Phosphoribosylglycinamide => 5'-Phosphoribosyl-N-formylglycinamide. 10-Formyltetrahydrofolate + 5'-Phosphoribosylglycinamide <=> Tetrahydrofolate + 5'-Phosphoribosyl-N-formylglycinamide (R04325, EC 2.1.2.2). Catalysed by phosphoribosylglycinamide formyltransferase 1: purN (O1G21_23265).
(4) 5'-Phosphoribosyl-N-formylglycinamide => 2-(Formamido)-N1-(5'-phosphoribosyl)acetamidine. ATP + 5'-Phosphoribosyl-N-formylglycinamide + L-Glutamine + H2O <=> ADP + Orthophosphate + 2-(Formamido)-N1-(5'-phosphoribosyl)acetamidine + L-Glutamate (R04463, EC 6.3.5.3). Catalysed by phosphoribosylformylglycinamidine synthase subunit PurS: purS (O1G21_20120); phosphoribosylformylglycinamidine synthase subunit PurQ / glutaminase: purQ (O1G21_20125); phosphoribosylformylglycinamidine synthase subunit PurL: purL (O1G21_20130).
(5) 2-(Formamido)-N1-(5'-phosphoribosyl)acetamidine => Aminoimidazole ribotide. ATP + 2-(Formamido)-N1-(5'-phosphoribosyl)acetamidine <=> ADP + Orthophosphate + Aminoimidazole ribotide (R04208, EC 6.3.3.1). Catalysed by phosphoribosylformylglycinamidine cyclo-ligase: purM (O1G21_18655).
(6) Aminoimidazole ribotide => 5-Carboxyamino-1-(5-phospho-D-ribosyl)imidazole. ATP + Aminoimidazole ribotide + HCO3- <=> ADP + Orthophosphate + 5-Carboxyamino-1-(5-phospho-D-ribosyl)imidazole (R07404, EC 6.3.4.18). Catalysed by 5-(carboxyamino)imidazole ribonucleotide synthase: O1G21_23725.
(7) 5-Carboxyamino-1-(5-phospho-D-ribosyl)imidazole <=> 1-(5-Phospho-D-ribosyl)-5-amino-4-imidazolecarboxylate (R07405, EC 5.4.99.18). Catalysed by 5-(carboxyamino)imidazole ribonucleotide mutase: purE (O1G21_23730).
(8) 1-(5-Phospho-D-ribosyl)-5-amino-4-imidazolecarboxylate <=> 1-(5'-Phosphoribosyl)-5-amino-4-(N-succinocarboxamide)-imidazole. Reaction R04591.
(9) 1-(5'-Phosphoribosyl)-5-amino-4-(N-succinocarboxamide)-imidazole <=> 1-(5'-Phosphoribosyl)-5-amino-4-imidazolecarboxamide. 1-(5'-Phosphoribosyl)-5-amino-4-(N-succinocarboxamide)-imidazole <=> Fumarate + 1-(5'-Phosphoribosyl)-5-amino-4-imidazolecarboxamide (R04559, EC 4.3.2.2). Catalysed by adenylosuccinate lyase: purB (O1G21_07135).
(10) 1-(5'-Phosphoribosyl)-5-amino-4-imidazolecarboxamide => 1-(5'-Phosphoribosyl)-5-formamido-4-imidazolecarboxamide. 10-Formyltetrahydrofolate + 1-(5'-Phosphoribosyl)-5-amino-4-imidazolecarboxamide <=> Tetrahydrofolate + 1-(5'-Phosphoribosyl)-5-formamido-4-imidazolecarboxamide (R04560, EC 2.1.2.3). Catalysed by phosphoribosylaminoimidazolecarboxamide formyltransferase / IMP cyclohydrolase: purH (O1G21_23270).
(11) 1-(5'-Phosphoribosyl)-5-formamido-4-imidazolecarboxamide <=> IMP. IMP + H2O <=> 1-(5'-Phosphoribosyl)-5-formamido-4-imidazolecarboxamide (R01127, EC 3.5.4.10). Catalysed by phosphoribosylaminoimidazolecarboxamide formyltransferase / IMP cyclohydrolase: purH.

## Reaction sequence 2 (genes listed for only part of it)
(1) Xanthine => Urate. Reaction R02103 or R02107.
(2) Urate => 5-Hydroxyisourate. Urate + Oxygen + H2O <=> 5-Hydroxyisourate + Hydrogen peroxide (R02106, EC 1.7.3.3). Catalysed by urate oxidase: pucL (O1G21_08545).
(3) 5-Hydroxyisourate => 5-Hydroxy-2-oxo-4-ureido-2,5-dihydro-1H-imidazole-5-carboxylate. 5-Hydroxyisourate + H2O <=> 5-Hydroxy-2-oxo-4-ureido-2,5-dihydro-1H-imidazole-5-carboxylate (R06601, EC 3.5.2.17). Catalysed by 5-hydroxyisourate hydrolase: uraH (O1G21_08540).
(4) 5-Hydroxy-2-oxo-4-ureido-2,5-dihydro-1H-imidazole-5-carboxylate => (S)-Allantoin. Reaction R06604.
(5) (S)-Allantoin <=> Allantoate. (S)-Allantoin + H2O <=> Allantoate (R02425, EC 3.5.2.5). Catalysed by allantoinase: allB (O1G21_08505).
(6) Allantoate <=> Urea. Allantoate + H2O <=> (S)-Ureidoglycolate + Urea (R02422, EC 3.5.3.4). Catalysed by allantoicase: alc (O1G21_08500).

## Reaction sequence 3 (genes listed for only part of it)
(1) IMP => N6-(1,2-Dicarboxyethyl)-AMP. Reaction R01135.
(2) N6-(1,2-Dicarboxyethyl)-AMP => AMP. N6-(1,2-Dicarboxyethyl)-AMP <=> Fumarate + AMP (R01083, EC 4.3.2.2). Catalysed by adenylosuccinate lyase: purB.
(3) AMP <=> ADP. Reaction R00127 or R00333.
(4) ADP <=> ATP. ATP + NDP <=> ADP + Nucleoside triphosphate (R00331, EC 2.7.4.6). Catalysed by nucleoside-diphosphate kinase: ndk (O1G21_25625).

## Reaction sequence 4 (genes listed for only part of it)
(1) IMP => Xanthosine 5'-phosphate. Reaction R01130.
(2) Xanthosine 5'-phosphate => GMP. ATP + Xanthosine 5'-phosphate + Ammonia <=> AMP + Diphosphate + GMP (R01230, EC 6.3.5.2). Catalysed by GMP synthase (glutamine-hydrolysing): guaA (O1G21_23165). Alternatively: ATP + Xanthosine 5'-phosphate + L-Glutamine + H2O <=> AMP + Diphosphate + GMP + L-Glutamate (R01231, EC 6.3.5.2). Catalysed by GMP synthase (glutamine-hydrolysing): guaA.
(3) GMP <=> GDP. ATP + GMP <=> ADP + GDP (R00332, EC 2.7.4.8). Catalysed by guanylate kinase: gmk (O1G21_31435).
(4) GDP <=> GTP. ATP + GDP <=> ADP + GTP (R00330, EC 2.7.4.6). Catalysed by nucleoside-diphosphate kinase: ndk.

## Further reactions
* Adenosine => Inosine. Adenosine + H2O <=> Inosine + Ammonia (R01560, EC 3.5.4.4). Catalysed by purine-nucleoside/S-methyl-5'-thioadenosine phosphorylase / adenosine deaminase: pgeF (O1G21_27930).
* Inosine <=> Hypoxanthine. Inosine + Orthophosphate <=> Hypoxanthine + alpha-D-Ribose 1-phosphate (R01863, EC 2.4.2.1). Catalysed by purine-nucleoside/S-methyl-5'-thioadenosine phosphorylase / adenosine deaminase: pgeF.
* Guanosine <=> Guanine. Guanosine + Orthophosphate <=> Guanine + alpha-D-Ribose 1-phosphate (R02147, EC 2.4.2.1). Catalysed by purine-nucleoside/S-methyl-5'-thioadenosine phosphorylase / adenosine deaminase: pgeF.
* Hypoxanthine => IMP. IMP + Diphosphate <=> Hypoxanthine + 5-Phospho-alpha-D-ribose 1-diphosphate (R01132, EC 2.4.2.8). Catalysed by hypoxanthine phosphoribosyltransferase: hpt (O1G21_17830).
* dADP <=> dATP. ATP + dADP <=> ADP + dATP (R01137, EC 2.7.4.6). Catalysed by nucleoside-diphosphate kinase: ndk.
* Adenosine <=> AMP. ATP + Adenosine <=> ADP + AMP (R00185, EC 2.7.1.20). Catalysed by adenosine kinase: O1G21_27535.
* Adenosine <=> Adenine. Adenosine + Orthophosphate <=> Adenine + alpha-D-Ribose 1-phosphate (R01561, EC 2.4.2.1). Catalysed by purine-nucleoside/S-methyl-5'-thioadenosine phosphorylase / adenosine deaminase: pgeF.
* Xanthine => Xanthosine 5'-phosphate. Xanthosine 5'-phosphate + Diphosphate <=> Xanthine + 5-Phospho-alpha-D-ribose 1-diphosphate (R02142, EC 2.4.2.8). Catalysed by hypoxanthine phosphoribosyltransferase: hpt.
* Urea => HCO3- + Ammonia. Urea + 2 H2O <=> HCO3- + 2 Ammonia (R13420, EC 3.5.1.5). Catalysed by urease subunit gamma/beta: ureA (O1G21_29430).
* ADP => P1,P4-Bis(5'-adenosyl)tetraphosphate. ADP + ATP <=> Orthophosphate + P1,P4-Bis(5'-adenosyl)tetraphosphate (R00126, EC 2.7.7.53). Catalysed by ATP adenylyltransferase: O1G21_31095.
* Guanine => GMP. GMP + Diphosphate <=> Guanine + 5-Phospho-alpha-D-ribose 1-diphosphate (R01229, EC 2.4.2.8). Catalysed by hypoxanthine phosphoribosyltransferase: hpt.
* dGDP <=> dGTP. ATP + dGDP <=> ADP + dGTP (R01857, EC 2.7.4.6). Catalysed by nucleoside-diphosphate kinase: ndk.
* dGTP => dGMP. dGTP + H2O <=> dGMP + Diphosphate (R01855, EC 3.6.1.-). Catalysed by XTP/dITP diphosphohydrolase: rdgB (O1G21_24395).
* dGMP <=> dGDP. ATP + dGMP <=> ADP + dGDP (R02090, EC 2.7.4.8). Catalysed by guanylate kinase: gmk.
* N6-Succino-2-amino-2'-deoxyadenylate => dZMP. N6-Succino-2-amino-2'-deoxyadenylate <=> dZMP + Fumarate (R12851, EC 4.3.2.2). Catalysed by adenylosuccinate lyase: purB.
* dZMP => dZDP. dZMP + ATP <=> dZDP + ADP (R12852, EC 2.7.4.8). Catalysed by guanylate kinase: gmk.
* dZDP => dZTP. dZDP + ATP <=> dZTP + ADP (R12853, EC 2.7.4.6). Catalysed by nucleoside-diphosphate kinase: ndk.
* GTP => Guanosine 3'-diphosphate 5'-triphosphate. ATP + GTP <=> AMP + Guanosine 3'-diphosphate 5'-triphosphate (R00429, EC 2.7.6.5). Catalysed by GTP diphosphokinase / guanosine-3',5'-bis(diphosphate) 3'-diphosphatase: O1G21_31190.
* Guanosine 3',5'-bis(diphosphate) <=> GDP. Guanosine 3',5'-bis(diphosphate) + H2O <=> GDP + Diphosphate (R00336, EC 3.1.7.2). Catalysed by GTP diphosphokinase / guanosine-3',5'-bis(diphosphate) 3'-diphosphatase: O1G21_31190.
* IDP <=> ITP. ATP + IDP <=> ADP + ITP (R00722, EC 2.7.4.6). Catalysed by nucleoside-diphosphate kinase: ndk.
* ITP => IMP. ITP + H2O <=> IMP + Diphosphate (R00720, EC 3.6.1.66). Catalysed by XTP/dITP diphosphohydrolase: rdgB.
* alpha-D-Ribose 1-phosphate <=> D-Ribose 5-phosphate (R01057, EC 5.4.2.2). Catalysed by phosphoglucomutase: pgm (O1G21_37290).
* XTP => Xanthosine 5'-phosphate. XTP + H2O <=> Xanthosine 5'-phosphate + Diphosphate (R02720, EC 3.6.1.66). Catalysed by XTP/dITP diphosphohydrolase: rdgB.
* dIDP <=> dITP. ATP + dIDP <=> ADP + dITP (R03530, EC 2.7.4.6). Catalysed by nucleoside-diphosphate kinase: ndk.
* dITP => 2'-Deoxyinosine 5'-phosphate. dITP + H2O <=> 2'-Deoxyinosine 5'-phosphate + Diphosphate (R03531, EC 3.6.1.66). Catalysed by XTP/dITP diphosphohydrolase: rdgB.
* Sulfate => Adenylyl sulfate. ATP + Sulfate <=> Diphosphate + Adenylyl sulfate (R00529, EC 2.7.7.4). Catalysed by sulfate adenylyltransferase subunit 2: cysD (O1G21_28820).
* Adenylyl sulfate => 3'-Phosphoadenylyl sulfate. ATP + Adenylyl sulfate <=> ADP + 3'-Phosphoadenylyl sulfate (R00509, EC 2.7.1.25). Catalysed by adenylylsulfate kinase: cysC (O1G21_28825).
* Adenylyl sulfate => P1,P4-Bis(5'-adenosyl)tetraphosphate. Adenylyl sulfate + ATP <=> Sulfate + P1,P4-Bis(5'-adenosyl)tetraphosphate (R01618, EC 2.7.7.53). Catalysed by ATP adenylyltransferase: O1G21_31095.

This pathway is Purine metabolism - Kitasatospora cathayae.
KEGG pathway kch00230
Class: Metabolism > Nucleotide metabolism

## Modules complete in this genome
* De novo purine biosynthesis, PRPP + glutamine => IMP (M00048)
* Adenine ribonucleotide biosynthesis, IMP => ADP,ATP (M00049)
* Purine degradation, xanthine => urea (M00546)
